(S)-allantoin degradation in Serpula lacrymans var. lacrymans S7.3

Class: Nitrogen metabolism. Proteins placed by automatic annotation (unreviewed entries).

Sub-pathway: allantoate from (S)-allantoin
Step 1 of 1: allantoinase (EC 3.5.2.5). Genes: SERLA73DRAFT_167610 (F8PUV1)
  (S)-allantoin + H2O = allantoate + H(+) [RHEA:17029]
